Glycolate biosynthesis in Cribrihabitans marinus

Class: Organic acid metabolism. Proteins placed by automatic annotation (unreviewed entries).

Sub-pathway: glycolate from 2-phosphoglycolate
Step 1 of 1: phosphoglycolate phosphatase (EC 3.1.3.18). Genes: SAMN05444007_101454 (A0A1H6RLA8)
  2-phosphoglycolate + H2O = glycolate + phosphate [RHEA:14369]
